ABC transporters - Klebsiella oxytoca KONIH1
KEGG pathway kok02010
Organism: Klebsiella oxytoca KONIH1 (Prokaryotes > Bacteria > Enterobacteria > Klebsiella)
Projected from a reference pathway through KEGG orthologs, so not all of it need apply to this organism.
Class: Environmental Information Processing > Membrane transport

Interactions and regulation (reference wiring, genes placed by orthology):
  Key: -> activation, -| inhibition, => induced expression, =| repressed expression, --- binding, -+- dissociation, ..> indirect effect, -/- lost interaction, ... state change.
  Sulfate/Thiosulfate is linked to the complex of KONIH1_21130 [cysA] + cysW + KONIH1_21140 [cysU] + KONIH1_21145 [cysP] (relation type not given)
  Orthophosphate is linked to the complex of KONIH1_29250 [pstB] + pstA + pstC + KONIH1_29265 [pstS] (relation type not given)
  Nitrate/Nitrite/Cyanate is linked to the complex of KONIH1_17165 [nrtC] + KONIH1_17170 [nrtB] + KONIH1_17175 [nrtA] (relation type not given)
  L-Lysine/L-Arginine/L-Ornithine is linked to the complex of KONIH1_07355 [argT]/KONIH1_20750 [argT] + KONIH1_20740 [hisQ]/KONIH1_19660 [hisQ] + KONIH1_19655 [hisM]/KONIH1_20735 [hisM] + KONIH1_20730 [hisP] (relation type not given)
  L-Glutamine is linked to the complex of glnQ + glnP + glnH (relation type not given)
  Orthophosphoric monoester is linked to the complex of KONIH1_06095 [phnC] + KONIH1_06080 [phnE]/KONIH1_06085 [phnE] + KONIH1_06090 [phnD] (relation type not given)
  L-Histidine is linked to the complex of KONIH1_20730 [hisP] + KONIH1_20740 [hisQ]/KONIH1_19660 [hisQ] + KONIH1_19655 [hisM]/KONIH1_20735 [hisM] + KONIH1_20745 [hisJ]/KONIH1_19665 [hisJ] (relation type not given)
  Lipopolysaccharide is linked to the complex of KONIH1_19425 [wzt] + KONIH1_19430 [wzm] (relation type not given)
  Taurine is linked to the complex of tauB + KONIH1_12545 [tauC]/KONIH1_06255 [tauC] + tauA/KONIH1_12540 [tauA] (relation type not given)
  Alkanesulfonate is linked to the complex of ssuB group (ssuB, KONIH1_06055 [ssuB], KONIH1_12515 [ssuB], KONIH1_16645 [ssuB]) + ssuC group (ssuC, KONIH1_06050 [ssuC], KONIH1_12510 [ssuC], KONIH1_16650 [ssuC]) + KONIH1_16660 [ssuA] group (KONIH1_16660 [ssuA], KONIH1_23655 [ssuA], KONIH1_06045 [ssuA], KONIH1_16655 [ssuA], KONIH1_12520 [ssuA]) (relation type not given)
  4-Amino-5-hydroxymethyl-2-methylpyrimidine/N-Formyl-4-amino-5-aminomethyl-2-methylpyrimidine is linked to the complex of KONIH1_14425 [thiZ] + KONIH1_14420 [thiX] + KONIH1_14415 [thiY] (relation type not given)
  L-Arginine is linked to the complex of KONIH1_09845 [artP] + KONIH1_09835 [artQ] + artM + KONIH1_09840 [artI] + KONIH1_02435 [artJ]/KONIH1_09825 [artJ] (relation type not given)
  L-Glutamate/L-Aspartate is linked to the complex of artP + KONIH1_08240 [gltJ] + KONIH1_08235 [gltK] + KONIH1_08245 [gltI] (relation type not given)
  Spermidine/Putrescine is linked to the complex of potA + potB + potC + potD (relation type not given)
  Thiamine is linked to the complex of thiQ + thiP + tbpA (relation type not given)
  Fe3+ is linked to the complex of fbpC group (fbpC, KONIH1_14030 [afuC], KONIH1_16445 [afuC], KONIH1_10715 [afuC]) + KONIH1_14040 [afuB] group (KONIH1_14040 [afuB], KONIH1_16450 [afuB], KONIH1_06220 [afuB], KONIH1_10710 [afuB]) + KONIH1_14035 [afuA] group (KONIH1_14035 [afuA], KONIH1_16455 [afuA], KONIH1_10705 [afuA], KONIH1_06225 [afuA]) (relation type not given)
  Molybdate is linked to the complex of KONIH1_08810 [modF] + modC + modB + modA/KONIH1_16755 [modA] (relation type not given)
  L-Cystine is linked to the complex of KONIH1_12455 [tcyC]/KONIH1_18755 [tcyC] + KONIH1_12460 [tcyB]/KONIH1_18760 [tcyB] + KONIH1_12450 [tcyA]/KONIH1_18770 [tcyA] (relation type not given)
  L-Cystine is linked to the complex of KONIH1_15145 [tcyN] + KONIH1_15135 [tcyM] + KONIH1_15140 [tcyL] + KONIH1_15130 [tcyK] (relation type not given)
  Lipoprotein is linked to the complex of lolD + KONIH1_11430 [lolC_E_F]/KONIH1_11440 [lolC_E_F] (relation type not given)
  Putrescine is linked to the complex of KONIH1_09800 [potI] + potG + KONIH1_09785 [potF] + KONIH1_09795 [potH] (relation type not given)
  2-Aminoethylphosphonate is linked to the complex of KONIH1_28940 [phnV] + KONIH1_28950 [phnT] + KONIH1_28955 [phnS] + KONIH1_28945 [phnU] (relation type not given)
  Lipopolysaccharide is linked to the complex of KONIH1_26325 [lptB] + KONIH1_02990 [lptG] + KONIH1_02985 [lptF] (relation type not given)
  Heme is linked to the complex of KONIH1_22610 [ccmA] + KONIH1_22605 [ccmB] + KONIH1_22600 [ccmC] (relation type not given)
  Maltose/Maltodextrin is linked to the complex of KONIH1_06840 [malK]/KONIH1_01770 [malK]/KONIH1_17870 [msmX] + malG + malF + malE (relation type not given)
  Betaine/Choline/L-Proline is linked to the complex of KONIH1_22745 [proV] + KONIH1_22750 [proW] + proX (relation type not given)
  Betaine/Choline/L-Proline is linked to the complex of KONIH1_17425 [opuA]/KONIH1_05750 [opuA]/KONIH1_19895 [opuA] + KONIH1_17430 [opuBD] group (KONIH1_17430 [opuBD], KONIH1_17435 [opuBD], KONIH1_05740 [opuBD], KONIH1_05745 [opuBD], KONIH1_19890 [opuBD], KONIH1_19900 [opuBD]) + KONIH1_17440 [opuC]/KONIH1_05735 [opuC]/KONIH1_19905 [opuC] (relation type not given)
  Galactose oligosaccharide/Cyclomaltodextrin/Maltodextrin is linked to the complex of KONIH1_06840 [malK]/KONIH1_01770 [malK]/KONIH1_17870 [msmX] + KONIH1_06855 [ganQ] + KONIH1_06850 [ganP] + KONIH1_06845 [cycB] (relation type not given)
  L-Valine/L-Leucine/L-Isoleucine is linked to the complex of livF/KONIH1_06160 [livF] + livG + livM/KONIH1_06170 [livM] + KONIH1_27370 [livH]/KONIH1_06175 [livH] + KONIH1_27375 [livK]/KONIH1_27385 [livK]/KONIH1_06180 [livK] (relation type not given)
  Melibiose/Raffinose/Isomaltotriose is linked to KONIH1_17870 [msmX] (relation type not given)
  Mannitol/D-Sorbitol is linked to KONIH1_06840 [malK]/KONIH1_01770 [malK]/KONIH1_17870 [msmX] (relation type not given)
  D-Methionine is linked to the complex of metN/KONIH1_12395 [metN] + KONIH1_05330 [metI]/KONIH1_15185 [metI]/KONIH1_12400 [metI] + metQ group (metQ, KONIH1_15170 [metQ], KONIH1_28815 [metQ], KONIH1_12405 [metQ]) (relation type not given)
  Urea is linked to the complex of KONIH1_15380 [urtE]/KONIH1_08955 [urtE] + KONIH1_15385 [urtD] + KONIH1_15390 [urtC] + KONIH1_15395 [urtB] + KONIH1_15400 [urtA] (relation type not given)
  Sucrose/Maltose/alpha,alpha-Trehalose is linked to KONIH1_17870 [msmX] (relation type not given)
  Pectate/D-Galacturonate is linked to the complex of KONIH1_24185 [togA] + KONIH1_24180 [togN] + KONIH1_24175 [togM] + KONIH1_24190 [togB] (relation type not given)
  Oligopeptide is linked to the complex of KONIH1_17035 [oppF] + oppD + KONIH1_17045 [oppC] + oppB + KONIH1_17055 [oppA]/KONIH1_10400 [oppA]/KONIH1_12385 [oppA] (relation type not given)
  Dipeptide/Heme/5-Aminolevulinate is linked to the complex of dppF + dppD + KONIH1_28010 [dppC] + KONIH1_28015 [dppB] + KONIH1_13730 [dppA]/KONIH1_28020 [dppA]/KONIH1_13860 [dppA] (relation type not given)
  alpha,alpha-Trehalose/Maltose is linked to KONIH1_06840 [malK]/KONIH1_01770 [malK] (relation type not given)
  Glutathione is linked to the complex of KONIH1_09310 [gsiA] + KONIH1_09325 [gsiD] + KONIH1_09320 [gsiC] + KONIH1_09315 [gsiB] (relation type not given)
  Nickel(2+) is linked to the complex of nikE + nikD + nikC + KONIH1_27640 [nikB] + KONIH1_27635 [nikA] (relation type not given)
  Cellobiose is linked to KONIH1_17870 [msmX] (relation type not given)
  alpha-1,5-L-Arabinobiose/alpha-1,5-L-Arabinotriose/alpha-1,5-L-Arabinotetraose is linked to KONIH1_17870 [msmX] (relation type not given)
  Chitobiose is linked to KONIH1_17870 [msmX] (relation type not given)
  Fe(III)dicitrate is linked to the complex of fecB + fecC + KONIH1_11630 [fecE] + fecD (relation type not given)
  Phospholipid is linked to the complex of KONIH1_26295 [mlaF] + KONIH1_26290 [mlaE] + KONIH1_26280 [mlaC] + KONIH1_26285 [mlaD] + KONIH1_26275 [mlaB] (relation type not given)
  Vitamin B12 is linked to the complex of KONIH1_16920 [btuD] + KONIH1_16935 [btuC] + KONIH1_05125 [btuF] (relation type not given)
  Coelichelin/Fe-enterobactin is linked to the complex of KONIH1_07890 [fepB] + KONIH1_07870 [fepD] + KONIH1_07860 [fepC] + KONIH1_07865 [fepG] (relation type not given)
  Fe(III)hydroxamate is linked to the complex of KONIH1_05090 [fhuD] + KONIH1_05095 [fhuB] + KONIH1_05085 [fhuC] (relation type not given)
  D-Glucose/D-Mannose is linked to KONIH1_17870 [msmX] (relation type not given)
  Zinc cation is linked to the complex of znuC + znuB + znuA (relation type not given)
  Fe2+/Manganese is linked to the complex of KONIH1_23115 [sitB] + KONIH1_23125 [sitD] + KONIH1_23120 [sitC] + KONIH1_23110 [sitA] (relation type not given)
  L-Arabinose is linked to the complex of araG + araH + KONIH1_18390 [araF] (relation type not given)
  Methyl beta-D-galactoside is linked to the complex of KONIH1_20025 [mglA] + mglC + KONIH1_20030 [mglB] (relation type not given)
  D-Xylose is linked to the complex of KONIH1_28165 [xylG] + KONIH1_28170 [xylH] + xylF (relation type not given)
  AI-2/D-Ribose/D-Xylose is linked to the complex of KONIH1_14760 [rbsA] group (KONIH1_14760 [rbsA], KONIH1_08435 [rbsA], KONIH1_14995 [rbsA], KONIH1_29385 [rbsA], KONIH1_08035 [rbsA]) + rbsC group (rbsC, KONIH1_08025 [rbsC], KONIH1_08030 [rbsC], KONIH1_15000 [rbsC], KONIH1_08440 [rbsC], KONIH1_14765 [rbsC]) + KONIH1_08040 [rbsB] group (KONIH1_08040 [rbsB], KONIH1_29395 [rbsB], KONIH1_14990 [rbsB], KONIH1_14750 [rbsB], KONIH1_08430 [rbsB]) (relation type not given)
  D-Galactofuranose is linked to the complex of KONIH1_02735 [ytfQ] + KONIH1_02740 [ytfR] + KONIH1_02750 [ytfT]/KONIH1_02745 [ytfT] (relation type not given)
  Cobalt ion is linked to the complex of KONIH1_23800 [cbiQ] + KONIH1_23810 [cbiM] + cbiO + KONIH1_23805 [cbiN] (relation type not given)
  Nickel is linked to the complex of KONIH1_23800 [cbiQ] + KONIH1_23810 [cbiM] + cbiO (relation type not given)
  D-Allose is linked to the complex of KONIH1_02115 [alsA] + KONIH1_02110 [alsC] + KONIH1_02120 [alsB] (relation type not given)
  D-Rhamnose is linked to the complex of KONIH1_00365 [rhaT] + KONIH1_00355 [rhaQ] + KONIH1_00360 [rhaP] + KONIH1_00375 [rhaS] (relation type not given)
  Erythritol is linked to the complex of KONIH1_07800 [eryE] + KONIH1_07795 [eryF] + KONIH1_07810 [eryG] (relation type not given)
  AI-2 is linked to the complex of KONIH1_25830 [lsrA] + KONIH1_25820 [lsrD] + KONIH1_25825 [lsrC] + KONIH1_25815 [lsrB] (relation type not given)
  Biotin is linked to the complex of KONIH1_24940 [ecfT] + KONIH1_24945 [ecfA1] + KONIH1_24950 [ecfA2] (relation type not given)
  sn-Glycerol 3-phosphate is linked to the complex of ugpC/KONIH1_03055 [ugpC] + KONIH1_27320 [ugpE]/KONIH1_03065 [ugpE] + KONIH1_27325 [ugpA]/KONIH1_03070 [ugpA] + KONIH1_27330 [ugpB]/KONIH1_03050 [ugpB] (relation type not given)
  myo-Inositol is linked to the complex of KONIH1_07270 [inositol transport system ATP-binding protein] + KONIH1_07275 [inositol transport system permease protein] + KONIH1_07265 [inositol transport system substrate-binding protein] (relation type not given)

Genes:
  KONIH1_21145: thiosulfate transporter subunit [K02048]
  KONIH1_28590: sulfate transporter subunit [K23163]
  KONIH1_21140: sulfate/thiosulfate transporter subunit [K02046]
  cysW (KONIH1_21135): sulfate/thiosulfate transporter permease subunit [K02047]
  KONIH1_21130: sulfate/thiosulfate transporter subunit [K02045; EC 7.3.2.3]
  KONIH1_17175: NrtA [K15576]
  KONIH1_17170: nitrate ABC transporter permease [K15577]
  KONIH1_17165: nitrate ABC transporter ATP-binding protein [K15578; EC 7.3.2.4]
  KONIH1_12540: taurine ABC transporter substrate-binding protein [K15551]
  tauA (KONIH1_06245): taurine ABC transporter substrate-binding protein [K15551]
  KONIH1_12545: taurine ABC transporter permease [K15552]
  KONIH1_06255: taurine transporter subunit [K15552]
  tauB (KONIH1_06250): taurine transporter ATP-binding subunit [K10831; EC 7.6.2.7]
  KONIH1_16660: sulfonate ABC transporter substrate-binding protein [K15553]
  KONIH1_23655: ABC transporter [K15553]
  KONIH1_06045: alkanesulfonates-binding protein [K15553]
  KONIH1_16655: ABC transporter substrate-binding protein [K15553]
  KONIH1_12520: sulfonate ABC transporter substrate-binding protein [K15553]
  ssuC (KONIH1_10210): alkanesulfonate transporter permease subunit [K15554]
  KONIH1_06050: ABC transporter permease [K15554]
  KONIH1_12510: ABC transporter permease [K15554]
  KONIH1_16650: sulfonate ABC transporter permease [K15554]
  ssuB (KONIH1_10205): aliphatic sulfonates transport ATP-binding subunit [K15555; EC 7.6.2.14]
  KONIH1_06055: ABC transporter ATP-binding protein [K15555; EC 7.6.2.14]
  KONIH1_12515: sulfonate ABC transporter ATP-binding protein [K15555; EC 7.6.2.14]
  KONIH1_16645: ABC transporter [K15555; EC 7.6.2.14]
  KONIH1_14415: thiamine biosynthesis protein [K15598]
  KONIH1_14420: ABC transporter permease [K15599]
  KONIH1_14425: ABC transporter ATPase [K15600]
  modA (KONIH1_08825): molybdate transporter [K02020]
  KONIH1_16755: molybdate ABC transporter substrate-binding protein [K02020]
  modB (KONIH1_08830): molybdate ABC transporter permease [K02018]
  modC (KONIH1_08835): molybdate transporter ATP-binding protein [K02017; EC 7.3.2.5]
  KONIH1_08810: molybdenum ABC transporter ATP-binding protein [K05776]
  KONIH1_14035: ABC transporter substrate-binding protein [K02012]
  KONIH1_16455: iron ABC transporter substrate-binding protein [K02012]
  KONIH1_10705: iron ABC transporter substrate-binding protein [K02012]
  KONIH1_06225: hypothetical protein [K02012]
  KONIH1_14040: ABC transporter permease [K02011]
  KONIH1_16450: spermidine/putrescine ABC transporter permease [K02011]
  KONIH1_06220: iron ABC transporter permease [K02011]
  KONIH1_10710: iron ABC transporter permease [K02011]
  KONIH1_14030: ABC transporter substrate-binding protein [K02010; EC 7.2.2.7]
  KONIH1_16445: lipase [K02010; EC 7.2.2.7]
  fbpC (KONIH1_06215): ferric transporter ATP-binding subunit [K02010; EC 7.2.2.7]
  KONIH1_10715: amino acid ABC transporter substrate-binding protein [K02010; EC 7.2.2.7]
  tbpA (KONIH1_04525): thiamine ABC transporter substrate-binding protein [K02064]
  thiP (KONIH1_04520): thiamine ABC transporter permease [K02063]
  thiQ (KONIH1_04515): thiamine ABC transporter ATP-binding protein [K02062; EC 7.6.2.15]
  potD (KONIH1_11505): spermidine/putrescine ABC transporter substrate-binding protein [K11069]
  potC (KONIH1_11510): spermidine/putrescine ABC transporter permease [K11070]
  potB (KONIH1_11515): spermidine/putrescine ABC transporter permease [K11071]
  potA (KONIH1_11520): putrescine/spermidine ABC transporter ATPase [K11072; EC 7.6.2.11]
  KONIH1_09785: spermidine/putrescine ABC transporter substrate-binding protein [K11073]
  KONIH1_09800: spermidine/putrescine ABC transporter permease [K11074]
  KONIH1_09795: spermidine/putrescine ABC transporter permease [K11075]
  potG (KONIH1_09790): putrescine transporter ATP-binding subunit [K11076; EC 7.6.2.16]
  KONIH1_28955: 2-aminoethylphosphonate ABC transporter substrate-binding protein [K11081]
  KONIH1_28940: phosphonate ABC transporter permease [K11082]
  KONIH1_28945: 2-aminoethylphosphonate transport system permease PhnU [K11083]
  KONIH1_28950: phosphonate ABC transporter ATP-binding protein [K11084]
  proX (KONIH1_22755): glycine/betaine ABC transporter substrate-binding protein [K02002]
  KONIH1_22750: glycine/betaine ABC transporter permease [K02001]
  KONIH1_22745: glycine/betaine ABC transporter ATP-binding protein [K02000; EC 7.6.2.9]
  KONIH1_17440: quaternary ammonium transporter [K05845]
  KONIH1_05735: glycine/betaine ABC transporter substrate-binding protein [K05845]
  KONIH1_19905: osmoprotectant uptake system substrate-binding protein [K05845]
  KONIH1_17430: quaternary ammonium transporter [K05846]
  KONIH1_17435: ABC transporter permease [K05846]
  KONIH1_05740: ABC transporter permease [K05846]
  KONIH1_05745: ABC transporter permease [K05846]
  KONIH1_19890: osmoprotectant uptake system permease [K05846]
  KONIH1_19900: osmoprotectant uptake system permease [K05846]
  KONIH1_17425: ABC transporter ATP-binding protein [K05847; EC 7.6.2.9]
  KONIH1_05750: glycine/betaine ABC transporter ATP-binding protein [K05847; EC 7.6.2.9]
  KONIH1_19895: ATP-binding protein [K05847; EC 7.6.2.9]
  malE (KONIH1_01765): sugar ABC transporter substrate-binding protein [K10108]
  malF (KONIH1_01760): maltose transporter membrane protein [K10109]
  malG (KONIH1_01755): maltose transporter permease [K10110]
  KONIH1_06840: sugar ABC transporter ATP-binding protein [K10111; EC 7.5.2.-]
  KONIH1_01770: maltose/maltodextrin transporter ATP-binding protein [K10111; EC 7.5.2.-]
  KONIH1_17870: sugar ABC transporter ATP-binding protein [K10112; EC 7.5.2.-]
  KONIH1_06845: cyclodextrin-binding protein [K15770]
  KONIH1_06850: arabinogalactan ABC transporter permease [K15771]
  KONIH1_06855: arabinogalactan oligomer transport system permease GanQ [K15772]
  KONIH1_24190: sugar ABC transporter substrate-binding protein [K10192]
  KONIH1_24175: sugar ABC transporter permease [K10193]
  KONIH1_24180: sugar ABC transporter permease [K10194]
  KONIH1_24185: sugar ABC transporter ATP-binding protein [K10195]
  KONIH1_26280: ABC transporter substrate-binding protein [K07323]
  KONIH1_26285: phospholipid ABC transporter substrate-binding protein [K02067]
  KONIH1_26290: ABC transporter permease [K02066]
  KONIH1_26275: phospholipid ABC transporter substrate-binding protein [K07122]
  KONIH1_26295: ABC transporter ATP-binding protein [K02065]
  KONIH1_08040: ABC transporter substrate-binding protein [K10439]
  KONIH1_29395: D-ribose transporter subunit RbsB [K10439]
  KONIH1_14990: LacI family transcriptional regulator [K10439]
  KONIH1_14750: sugar ABC transporter substrate-binding protein [K10439]
  KONIH1_08430: LacI family transcriptional regulator [K10439]
  KONIH1_08025: ABC transporter permease [K10440]
  KONIH1_08030: membrane protein [K10440]
  rbsC (KONIH1_29390): ribose ABC transporter permease [K10440]
  KONIH1_15000: ribose ABC transporter permease [K10440]
  KONIH1_08440: ribose ABC transporter permease [K10440]
  KONIH1_14765: ABC transporter permease [K10440]
  KONIH1_14760: ABC transporter ATP-binding protein [K10441; EC 7.5.2.7]
  KONIH1_08435: ribonucleotide-diphosphate reductase subunit alpha [K10441; EC 7.5.2.7]
  KONIH1_14995: D-ribose transporter ATP-binding protein [K10441; EC 7.5.2.7]
  KONIH1_29385: sugar ABC transporter ATP-binding protein [K10441; EC 7.5.2.7]
  KONIH1_08035: sugar ABC transporter ATPase [K10441; EC 7.5.2.7]
  KONIH1_29380: D-ribose pyranase [K06726; EC 5.4.99.62]
  KONIH1_18390: sugar ABC transporter substrate-binding protein [K10537]
  araH (KONIH1_18380): L-arabinose transporter permease [K10538]
  araG (KONIH1_18385): L-arabinose transporter ATP-binding protein [K10539; EC 7.5.2.12]
  KONIH1_02735: sugar ABC transporter substrate-binding protein [K23508]
  KONIH1_02750: ABC transporter permease [K23509]
  KONIH1_02745: sugar ABC transporter permease [K23509]
  KONIH1_02740: sugar ABC transporter ATP-binding protein [K10820; EC 7.5.2.9]
  KONIH1_20030: sugar ABC transporter substrate-binding protein [K10540]
  mglC (KONIH1_20020): beta-methylgalactoside transporter permease [K10541]
  KONIH1_20025: sugar ABC transporter ATP-binding protein [K10542; EC 7.5.2.11]
  xylF (KONIH1_28160): D-xylose transporter subunit XylF [K10543]
  KONIH1_28170: sugar ABC transporter permease [K10544]
  KONIH1_28165: xylose transporter [K10545; EC 7.5.2.10]
  KONIH1_02120: D-allose transporter subunit [K10549]
  KONIH1_02110: D-allose transporter subunit [K10550]
  KONIH1_02115: D-allose transporter ATP-binding protein [K10551; EC 7.5.2.8]
  KONIH1_00375: ABC transporter substrate-binding protein [K10559]
  KONIH1_00360: branched-chain amino acid ABC transporter permease [K10560]
  KONIH1_00355: branched-chain amino acid ABC transporter permease [K10561]
  KONIH1_00365: hypothetical protein [K10562; EC 7.5.2.-]
  KONIH1_07810: ABC transporter substrate-binding protein [K17202]
  KONIH1_07795: sugar ABC transporter permease [K17203]
  KONIH1_07800: sugar ABC transporter ATP-binding protein [K17204]
  KONIH1_07265: rhizopine-binding protein [K17213]
  KONIH1_07275: ABC transporter [K17214]
  KONIH1_07270: D-ribose transporter ATP-binding protein [K17215]
  KONIH1_27330: glycerol-3-phosphate ABC transporter substrate-binding protein [K05813]
  KONIH1_03050: ABC transporter substrate-binding protein [K05813]
  KONIH1_27325: glycerol-3-phosphate transporter permease [K05814]
  KONIH1_03070: sugar ABC transporter permease [K05814]
  KONIH1_27320: glycerol-3-phosphate transporter membrane protein [K05815]
  KONIH1_03065: ABC transporter permease [K05815]
  ugpC (KONIH1_27315): glycerol-3-phosphate transporter ATP-binding subunit [K05816; EC 7.6.2.10]
  KONIH1_03055: ABC transporter [K05816; EC 7.6.2.10]
  KONIH1_29265: phosphate ABC transporter substrate-binding protein [K02040]
  pstC (KONIH1_29260): phosphate transporter permease subunit PstC [K02037]
  pstA (KONIH1_29255): phosphate transporter permease subunit PtsA [K02038]
  KONIH1_29250: phosphate ABC transporter ATP-binding protein [K02036; EC 7.3.2.1]
  KONIH1_06090: phosphonate ABC transporter substrate-binding protein [K02044]
  KONIH1_06080: phosphonate ABC transporter permease [K02042]
  KONIH1_06085: phosphonate ABC transporter permease [K02042]
  KONIH1_06095: phosphonate ABC transporter ATP-binding protein [K02041; EC 7.3.2.2]
  KONIH1_07355: ABC transporter substrate-binding protein [K10013]
  KONIH1_20750: histidine ABC transporter substrate-binding protein HisJ [K10013]
  KONIH1_19655: polar amino acid ABC transporter permease [K10015]
  KONIH1_20735: amino acid ABC transporter permease [K10015]
  KONIH1_20740: amino acid ABC transporter permease [K10016]
  KONIH1_19660: ABC transporter [K10016]
  KONIH1_20730: amino acid transporter [K10017; EC 7.4.2.1]
  KONIH1_20745: histidine ABC transporter substrate-binding protein HisJ [K10014]
  KONIH1_19665: ABC transporter substrate-binding protein [K10014]
  glnH (KONIH1_09155): glutamine ABC transporter substrate-bindnig protein [K10036]
  glnP (KONIH1_09150): glutamine ABC transporter permease [K10037]
  glnQ (KONIH1_09145): glutamine ABC transporter ATP-binding protein [K10038; EC 7.4.2.1]
  KONIH1_02435: arginine ABC transporter substrate-binding protein [K09996]
  KONIH1_09825: arginine ABC transporter substrate-binding protein [K09996]
  KONIH1_09840: arginine ABC transporter substrate-binding protein [K09997]
  artM (KONIH1_09830): arginine transporter permease subunit ArtM [K09998]
  KONIH1_09835: arginine transporter permease subunit ArtQ [K09999]
  KONIH1_09845: arginine ABC transporter ATP-binding protein [K10000; EC 7.4.2.1]
  KONIH1_08245: amino acid transporter [K10001]
  KONIH1_08235: amino acid ABC transporter permease [K10002]
  KONIH1_08240: amino acid ABC transporter permease [K10003]
  artP (KONIH1_08230): arginine transporter ATP-binding subunit [K10004; EC 7.4.2.1]
  KONIH1_12450: amino acid ABC transporter substrate-binding protein [K02424]
  KONIH1_18770: cystine transporter subunit [K02424]
  KONIH1_12460: cysteine ABC transporter permease [K10009]
  KONIH1_18760: amino acid ABC transporter permease [K10009]
  KONIH1_12455: ATP-binding protein [K10010; EC 7.4.2.1]
  KONIH1_18755: amino acid ABC transporter ATP-binding protein [K10010; EC 7.4.2.1]
  KONIH1_15130: amino acid ABC transporter substrate-binding protein [K16957]
  KONIH1_15140: amino acid ABC transporter permease [K16958]
  KONIH1_15135: amino acid ABC transporter permease [K16959]
  KONIH1_15145: amino acid ABC transporter ATP-binding protein [K16960; EC 7.4.2.1]
  KONIH1_27375: leucine ABC transporter substrate-binding protein [K01999]
  KONIH1_27385: leucine ABC transporter substrate-binding protein [K01999]
  KONIH1_06180: branched-chain amino acid ABC transporter substrate-binding protein [K01999]
  KONIH1_27370: branched-chain amino acid transporter permease subunit LivH [K01997]
  KONIH1_06175: branched-chain amino acid ABC transporter permease [K01997]
  livM (KONIH1_27365): leucine/isoleucine/valine transporter permease subunit [K01998]
  KONIH1_06170: branched-chain amino acid ABC transporter permease [K01998]
  livG (KONIH1_27360): leucine/isoleucine/valine transporter ATP-binding subunit [K01995]
  livG (KONIH1_06165): leucine/isoleucine/valine transporter ATP-binding subunit [K01995]
  livF (KONIH1_27355): leucine/isoleucine/valine transporter ATP-binding subunit [K01996]
  KONIH1_06160: amino acid ABC transporter ATPase [K01996]
  metQ (KONIH1_15985): DL-methionine transporter substrate-binding subunit [K02073]
  metQ (KONIH1_05325): DL-methionine transporter substrate-binding subunit [K02073]
  metQ (KONIH1_16930): DL-methionine transporter substrate-binding subunit [K02073]
  KONIH1_15170: metal ABC transporter substrate-binding protein [K02073]
  KONIH1_28815: membrane protein [K02073]
  KONIH1_12405: metal ABC transporter substrate-binding protein [K02073]
  KONIH1_05330: DL-methionine transporter permease subunit [K02072]
  KONIH1_15185: metal ABC transporter permease [K02072]
  KONIH1_12400: ABC transporter permease [K02072]
  KONIH1_12395: methionine ABC transporter ATP-binding protein [K02071]
  metN (KONIH1_05335): DL-methionine transporter ATP-binding subunit [K02071]
  KONIH1_15400: branched-chain amino acid ABC transporter substrate-binding protein [K11959]
  KONIH1_15395: urea ABC transporter permease [K11960]
  KONIH1_15390: amino acid ABC transporter permease [K11961]
  KONIH1_15385: urea ABC transporter ATP-binding protein [K11962]
  KONIH1_15380: urea ABC transporter ATP-binding protein [K11963]
  KONIH1_08955: branched-chain amino acid ABC transporter ATP-binding protein [K11963]
  KONIH1_17055: peptide ABC transporter substrate-binding protein [K15580]
  KONIH1_10400: peptide ABC transporter substrate-binding protein [K15580]
  KONIH1_12385: peptide ABC transporter substrate-binding protein [K15580]
  oppB (KONIH1_17050): oligopeptide transporter permease [K15581]
  KONIH1_17045: peptide ABC transporter permease [K15582]
  oppD (KONIH1_17040): oligopeptide transporter ATP-binding component [K15583]
  KONIH1_17035: peptide ABC transporter ATP-binding protein [K10823]
  KONIH1_13730: peptide ABC transporter substrate-binding protein [K12368]
  KONIH1_28020: peptide ABC transporter substrate-binding protein [K12368]
  KONIH1_13860: peptide ABC transporter substrate-binding protein [K12368]
  KONIH1_28015: peptide transporter [K12369]
  KONIH1_28010: peptide transporter [K12370]
  dppD (KONIH1_28005): peptide ABC transporter ATP-binding protein [K12371]
  dppF (KONIH1_28000): peptide ABC transporter ATP-binding protein [K12372]
  KONIH1_12295: peptide ABC transporter substrate-binding protein [K19226]
  KONIH1_12290: peptide ABC transporter permease [K19227]
  KONIH1_12285: peptide ABC transporter permease [K19228]
  KONIH1_12280: peptide ABC transporter ATP-binding protein [K19229]
  KONIH1_12275: peptide ABC transporter ATP-binding protein [K19230]
  KONIH1_27635: nickel ABC transporter substrate-binding protein [K15584]
  KONIH1_27640: nickel transporter permease NikB [K15585]
  nikC (KONIH1_27645): nickel transporter permease NikC [K15586]
  nikD (KONIH1_27650): nickel ABC transporter ATP-binding protein [K15587; EC 7.2.2.11]
  nikE (KONIH1_27655): nickel ABC transporter ATP-binding protein [K10824; EC 7.2.2.11]
  KONIH1_09315: glutathione ABC transporter substrate-binding protein [K13889]
  KONIH1_09320: glutathione ABC transporter permease [K13890]
  KONIH1_09325: glutathione ABC transporter permease [K13891]
  KONIH1_09310: glutathione ABC transporter ATP-binding protein [K13892]
  KONIH1_20160: antibiotic ABC transporter substrate-binding protein [K13893]
  KONIH1_20165: microcin ABC transporter permease [K13894]
  KONIH1_20170: microcin ABC transporter permease [K13895]
  KONIH1_20175: microcin ABC transporter ATP-binding protein [K13896]
  fecB (KONIH1_11645): iron-dicitrate transporter substrate-binding subunit [K23181]
  fecD (KONIH1_11635): iron-dicitrate transporter subunit FecD [K23182]
  fecC (KONIH1_11640): iron-dicitrate transporter permease subunit [K23183]
  KONIH1_11630: iron ABC transporter [K23184; EC 7.2.2.18]
  KONIH1_07890: iron-enterobactin ABC transporter substrate-binding protein [K23185]
  KONIH1_07870: iron-enterobactin transporter membrane protein [K23186]
  KONIH1_07865: iron-enterobactin transporter permease [K23187]
  KONIH1_07860: iron-enterobactin transporter ATP-binding protein [K23188; EC 7.2.2.17, 7.2.2.-]
  KONIH1_05090: iron-hydroxamate transporter substrate-binding subunit [K23227]
  KONIH1_05095: iron ABC transporter [K23228]
  KONIH1_05085: iron-hydroxamate transporter ATP-binding subunit [K10829; EC 7.2.2.16]
  KONIH1_05125: vitamin B12-transporter protein BtuF [K06858]
  KONIH1_16935: Vitamin B12 import system permease BtuC [K06073]
  KONIH1_16920: vitamin B12-transporter ATPase [K06074; EC 7.6.2.8]
  znuA (KONIH1_18185): zinc ABC transporter substrate-binding protein [K09815]
  znuB (KONIH1_18195): high-affinity zinc transporter membrane component [K09816]
  znuC (KONIH1_18190): zinc ABC transporter ATPase [K09817; EC 7.2.2.20]
  KONIH1_23110: iron ABC transporter substrate-binding protein [K11604]
  KONIH1_23120: membrane protein [K11605]
  KONIH1_23125: iron ABC transporter permease [K11606]
  KONIH1_23115: manganese/iron transporter ATP-binding protein [K11607]
  KONIH1_23805: cobalamin biosynthesis protein CbiN [K02009]
  KONIH1_23810: cobalamin biosynthesis protein CbiM [K02007]
  KONIH1_23800: cobalamin biosynthesis protein CbiQ [K02008]
  cbiO (KONIH1_23795): cobalt transporter ATP-binding subunit [K02006]
  KONIH1_24940: cobalt ABC transporter permease [K16785]
  KONIH1_24945: cobalt ABC transporter ATP-binding protein [K16786; EC 7.-.-.-]
  KONIH1_24950: ABC transporter ATP-binding protein [K16787; EC 7.-.-.-]
  KONIH1_25815: autoinducer 2-binding protein lsrB [K10555]
  KONIH1_25825: ABC transporter permease [K10556]
  KONIH1_25820: autoinducer 2 import system permease LsrD [K10557]
  KONIH1_25830: ABC transporter ATP-binding protein [K10558]
  KONIH1_19430: ABC transporter permease [K09690]
  KONIH1_19425: sugar ABC transporter ATP-binding protein [K09691; EC 7.5.2.14]
  KONIH1_11430: outer membrane-specific lipoprotein transporter subunit LolC [K09808]
  KONIH1_11440: outer membrane-specific lipoprotein transporter subunit LolE [K09808]
  lolD (KONIH1_11435): lipoprotein ABC transporter ATP-binding protein [K09810; EC 7.6.2.-]
  KONIH1_22595: cytochrome C biogenesis protein CcmD [K02196]
  KONIH1_22600: heme ABC transporter permease [K02195]
  KONIH1_22605: heme ABC transporter permease [K02194]
  KONIH1_22610: cytochrome C biogenesis protein CcmA [K02193; EC 7.6.2.5]
  KONIH1_02985: lipopolysaccharide ABC transporter permease [K07091]
  KONIH1_02990: lipopolysaccharide ABC transporter permease [K11720]
  KONIH1_26325: sugar ABC transporter ATP-binding protein [K06861; EC 7.5.2.5]
  ftsX (KONIH1_27415): cell division protein FtsX [K09811]
  KONIH1_27420: cell division protein FtsE [K09812]
  KONIH1_14685: ABC transporter ATP-binding protein [K14698; EC 7.-.-.-]
  KONIH1_14680: ABC transporter permease [K14699; EC 7.-.-.-]
  KONIH1_10095: lipid transporter ATP-binding/permease [K11085; EC 7.5.2.6]
  KONIH1_06755: multidrug ABC transporter ATP-binding protein [K18889]
  KONIH1_06760: multidrug ABC transporter ATP-binding protein [K18890]
  KONIH1_02320: colicin V synthesis protein [K13409]
  KONIH1_10335: ATP-binding protein [K12541]
  KONIH1_09950: amino acid ABC transporter permease [K16012]
  KONIH1_09955: amino acid ABC transporter permease [K16013]
  KONIH1_23240: macrolide transporter [K05685; EC 7.6.2.-]
  KONIH1_09920: macrolide transporter [K05685; EC 7.6.2.-]
  KONIH1_31210: ABC transporter [K18231]
  KONIH1_20295: multidrug transporter membrane component/ATP-binding component [K06159]
